MapMan bin: Solute transport > carrier-mediated transport > MFS superfamily > SP family
Species: Prasinoderma coloniale
Database: MapMan bin assignment (PLAZA 5.0)
Identifier: 24.2.2.1
Parent bin: Solute transport > carrier-mediated transport > MFS superfamily
Child terms with annotated genes: Solute transport > carrier-mediated transport > MFS superfamily > SP family > hexose transporter (SGB/GlcT) (1); Solute transport > carrier-mediated transport > MFS superfamily > SP family > hexose transporter (VGT) (1); Solute transport > carrier-mediated transport > MFS superfamily > SP family > inositol transporter (INT) (1)

Solute transport > carrier-mediated transport > MFS superfamily > SP family > hexose transporter (SGB/GlcT) (1):
PRCOL_00005383

Solute transport > carrier-mediated transport > MFS superfamily > SP family > hexose transporter (VGT) (1):
PRCOL_00000134

Solute transport > carrier-mediated transport > MFS superfamily > SP family > inositol transporter (INT) (1):
- PRCOL_00002819
